External stimuli response > light > red/far red light > phytochrome-mediated agravitropism > regulator (GIL1)
Oryza alta, MapMan bin assignment (PLAZA 5.0)

Identifier: 26.1.1.8.1
Parent bin: External stimuli response > light > red/far red light > phytochrome-mediated agravitropism

Genes assigned to this bin (2):
- GWHGAZTO077286
- GWHGAZTO027404
